Riboflavin biosynthesis in Tuber aestivum

Class: Cofactor biosynthesis. Proteins placed by automatic annotation (unreviewed entries).

Sub-pathway: 2-hydroxy-3-oxobutyl phosphate from D-ribulose 5-phosphate
Step 1 of 1: 3,4-dihydroxy-2-butanone-4-phosphate synthase (EC 4.1.99.12). Genes: GSTUAT00001841001 (A0A292Q4U1)
  D-ribulose 5-phosphate = (2S)-2-hydroxy-3-oxobutyl phosphate + formate + H(+) [RHEA:18457]

Sub-pathway: riboflavin from 2-hydroxy-3-oxobutyl phosphate and 5-amino-6-(D-ribitylamino)uracil
Step 1 of 2: 6,7-dimethyl-8-ribityllumazine synthase (EC 2.5.1.78). Genes: GSTUAT00001584001 (A0A292Q4C1)
  (2S)-2-hydroxy-3-oxobutyl phosphate + 5-amino-6-(D-ribitylamino)uracil = 6,7-dimethyl-8-(1-D-ribityl)lumazine + phosphate + 2 H2O + H(+) [RHEA:26152]
